Membrane Metabolism in Paenibacillus assamensis DSM 18201
Subsystem of EMBL GEMs Paenibacillus assamensis DSM 18201, a genome-scale metabolic model of Paenibacillus assamensis DSM 18201. It holds 9 reactions and 2 genes.
The model file names no subsystems; reactions are grouped by the subsystem or pathway that their identifiers have in BiGG, VMH, KEGG or MetaCyc, so a group may be only a fragment of its pathway.

1. FASm220
   3 H+ + (S)-Methylmalonyl-CoA + 2 NADPH + Arachidic acid → CO2 + CoA + H2O + 2 NADP+ + Methyl behenic acid  (cytosol)
   Genes: WP_051217179.1

2. FASm240
   3 H+ + (S)-Methylmalonyl-CoA + 2 NADPH + Methyl behenic acid → CO2 + CoA + H2O + 2 NADP+ + Dimethyl lignoceric acid  (cytosol)
   Genes: WP_051217179.1

3. FASm260
   3 H+ + (S)-Methylmalonyl-CoA + 2 NADPH + Dimethyl lignoceric acid → CO2 + CoA + H2O + 2 NADP+ + Tri-methyl hexacosanoate  (cytosol)
   Genes: WP_051217179.1

4. FASm280
   3 H+ + (S)-Methylmalonyl-CoA + 2 NADPH + Tri-methyl hexacosanoate → CO2 + CoA + H2O + 2 NADP+ + Tetra-methyl octacosanoate  (cytosol)
   Genes: WP_051217179.1

5. PDIMAS
   2 H+ + 2 Tetra-methyl octacosanoate + Phthiocerol A → 2 H2O + Phthiocerol dimycocerosate A (Mtb)  (cytosol)

6. PREPTHS
   14 H+ + 2 Malonyl-CoA + 2 (S)-Methylmalonyl-CoA + 10 NADPH + Eicosanoyl-ACP (n-C20:0) → 2 CO2 + 4 CoA + 5 H2O + 10 NADP+ + Phthiocerol precursor bound ACP  (cytosol)
   Genes: WP_051217179.1

7. PREPHACPH
   H2O + Phthiocerol precursor bound ACP → Acyl carrier protein + H+ + Phthiocerol precursor  (cytosol)
   Genes: WP_051217174.1

8. PHTHDLS
   H+ + Phthiocerol precursor → CO2 + Phthiodolone  (cytosol)

9. PHTHS
   S-Adenosyl-L-methionine + NADPH + Phthiodolone → S-Adenosyl-L-homocysteine + NADP+ + Phthiocerol A  (cytosol)